# Cholesterol metabolism - Desmodus rotundus (common vampire bat)
KEGG pathway dro04979
Organism: Desmodus rotundus (common vampire bat) (Eukaryotes > Animals > Mammals > Chiroptera)
Genes are placed on KEGG's reference pathway by orthology. The organism may not use every step.
Class: Organismal Systems > Digestive system

Cholesterol is an essential component of mammalian cell membranes as well as a precursor of bile acids, vitamin D and steroid hormones. Cholesterol homeostasis in humans is regulated by well-balanced mechanisms of intestinal uptake, endogenous synthesis, transport in lipoprotein particles, and biliary excretion. Its abnormal metabolism can lead to increased risk for various endocrine disorders and cardiovascular diseases.

Interactions and regulation (reference wiring, genes placed by orthology):
- Key: -> activation, -| inhibition, => induced expression, =| repressed expression, --- binding, -+- dissociation, ..> indirect effect, -/- lost interaction, ... state change.
- APOC2 -> LPL
- ABCA1 --- APOA1
- APOA1 -> LCAT
- APOC1 -> LCAT
- APOH -> LPL
- ANGPTL8 -> ANGPTL3/ANGPTL4
- ANGPTL3/ANGPTL4 -| LPL
- APOA1 --- ABCA1
- APOB --- SORT1; LDLR
- LDLRAP1 --- LDLR
- APOE --- LRP1/LRP2
- LRPAP1 -| LRP1/LRP2
- MYLIP ubiquitinates LDLR
- STARD3 --- VAPA/VAPB
- NPC1 --- OSBPL5
- STARD3 --- VDAC1 group (VDAC1, VDAC2, VDAC3, 112303041 [VDAC2])
- VDAC1 group --- TSPO/TSPO2
- TSPO/TSPO2 --- VDAC1 group
- VDAC1 group --- STAR
- CIDEB --- APOB
- SORT1 --- APOB

Genes:
- ABCA1 (112304621): ATP-binding cassette sub-family A member 1 [K05641]
- APOA1 (112314370): apolipoprotein A-I [K08757]
- LPL (112305220): lipoprotein lipase isoform X1 [K01059; EC 3.1.1.34]
- LCAT (112300810): phosphatidylcholine-sterol acyltransferase [K00650; EC 2.3.1.43]
- LIPG (112322956): endothelial lipase [K22284; EC 3.1.1.3]
- PLTP (112304017): phospholipid transfer protein [K08761]
- LIPC (112311617): hepatic triacylglycerol lipase [K22283; EC 3.1.1.3]
- CD36 (112303442): platelet glycoprotein 4 [K06259]
- LDLR (112301407): low-density lipoprotein receptor [K12473]
- NCEH1 (112307538): neutral cholesterol ester hydrolase 1 isoform X1 [K14349; EC 3.1.1.-]
- SOAT1 (112298110): sterol O-acyltransferase 1 isoform X1 [K00637; EC 2.3.1.26]
- SOAT2 (112318616): sterol O-acyltransferase 2 [K00637; EC 2.3.1.26]
- APOC1 (112312927): apolipoprotein C-I [K22286]
- APOC2 (112312955): apolipoprotein C-II isoform X1 [K22287]
- APOH (112316559): beta-2-glycoprotein 1 [K17305]
- ANGPTL3 (112309409): angiopoietin-related protein 3 [K22288]
- ANGPTL4 (112305235): angiopoietin-related protein 4 isoform X1 [K08767]
- ANGPTL8 (112301487): angiopoietin-like protein 8 [K22289]
- SCARB1 (112310844): scavenger receptor class B member 1 [K13885]
- SORT1 (112314023): sortilin isoform X1 [K12388]
- APOB (112298104): apolipoprotein B-100 [K14462]
- LDLRAP1 (112299229): low density lipoprotein receptor adapter protein 1 [K12474]
- MYLIP (112309258): E3 ubiquitin-protein ligase MYLIP [K10637; EC 2.3.2.27]
- APOE (112312825): apolipoprotein E [K04524]
- LRP1 (112319048): prolow-density lipoprotein receptor-related protein 1 [K04550]
- LRP2 (112322236): low-density lipoprotein receptor-related protein 2 [K06233]
- LRPAP1 (112316893): alpha-2-macroglobulin receptor-associated protein [K22290]
- LIPA (112307397): lysosomal acid lipase/cholesteryl ester hydrolase [K01052; EC 3.1.1.13]
- STARD3 (112316354): stAR-related lipid transfer protein 3 [K22291]
- VDAC1 (112318103): voltage-dependent anion-selective channel protein 1 [K05862]
- 112303041: voltage-dependent anion channel protein 2 [K15040]
- VDAC2 (112305359): LOW QUALITY PROTEIN: voltage-dependent anion-selective channel protein 2 [K15040]
- VDAC3 (112321447): voltage-dependent anion-selective channel protein 3 [K15041]
- TSPO (112321826): translocator protein [K05770]
- TSPO2 (112302428): translocator protein 2 [K05770]
- CYP27A1 (112307709): sterol 26-hydroxylase, mitochondrial [K00488; EC 1.14.15.15]
- VAPA (112323006): vesicle-associated membrane protein-associated protein A isoform X1 [K06096]
- VAPB (112303841): vesicle-associated membrane protein-associated protein B/C [K10707]
- NPC1 (112323013): NPC intracellular cholesterol transporter 1 [K12385]
- OSBPL5 (112317093): oxysterol-binding protein-related protein 5 isoform X1 [K20464]
- NPC2 (112311442): NPC intracellular cholesterol transporter 2 [K13443]
- STAR (112306774): steroidogenic acute regulatory protein, mitochondrial [K16931]
- CIDEB (112300619): cell death activator CIDE-B [K25914]
- CYP7A1 (112315717): cholesterol 7-alpha-monooxygenase [K00489; EC 1.14.14.23]
- ABCB11 (112322268): bile salt export pump isoform X1 [K05664]
- ABCG5 (112298159): ATP-binding cassette sub-family G member 5 [K05683]
- ABCG8 (112298158): ATP-binding cassette sub-family G member 8 [K05684]
- APOA2 (112297266): apolipoprotein A-II [K08758]
- APOC3 (112314210): LOW QUALITY PROTEIN: apolipoprotein C-III [K08759]
- APOA4 (112314211): apolipoprotein A-IV [K08760]

Compounds on the reference map, across all species:
Fatty acid; Cholesterol; Triacylglycerol; Phospholipid; Glycocholate; Cholesterol ester; Taurocholate; Taurochenodeoxycholate; Glycochenodeoxycholate; Cholest-5-ene-3beta,26-diol

Related pathways:
- Steroid biosynthesis; Primary bile acid biosynthesis; Terpenoid backbone biosynthesis; Fat digestion and absorption; Bile secretion
